Pathway: Arginine and proline metabolism - Candidatus Nitrospira neomarina
KEGG pathway nneo00330
Organism: Candidatus Nitrospira neomarina (Prokaryotes > Bacteria > Nitrospirota > Nitrospira)
Derived from the reference map by orthology, which does not show that the pathway is active here.
Class: Metabolism > Amino acid metabolism

Proline biosynthesis, glutamate => proline (module M00015, complete in this genome)
Step 1: L-Glutamate => L-Glutamyl 5-phosphate. ATP + L-Glutamate <=> ADP + L-Glutamyl 5-phosphate (R00239, EC 2.7.2.11). Catalysed by glutamate 5-kinase: proB (PQG83_18895).
Step 2: L-Glutamyl 5-phosphate => L-Glutamate 5-semialdehyde. L-Glutamate 5-semialdehyde + Orthophosphate + NADP+ <=> L-Glutamyl 5-phosphate + NADPH + H+ (R03313, EC 1.2.1.41). Catalysed by glutamate-5-semialdehyde dehydrogenase: PQG83_04265, PQG83_05670.
Step 3: L-Glutamate 5-semialdehyde <=> (S)-1-Pyrroline-5-carboxylate. L-Glutamate 5-semialdehyde <=> (S)-1-Pyrroline-5-carboxylate + H2O (R03314). Non-enzymatic.
Step 4: (S)-1-Pyrroline-5-carboxylate <=> L-Proline. L-Proline + NADP+ <=> (S)-1-Pyrroline-5-carboxylate + NADPH + H+ (R01251, EC 1.5.1.2). Catalysed by pyrroline-5-carboxylate reductase: proC (PQG83_05700).

Proline degradation, proline => glutamate (module M00970, complete in this genome)
Step 1: L-Proline => (S)-1-Pyrroline-5-carboxylate. L-Proline + Quinone <=> (S)-1-Pyrroline-5-carboxylate + Hydroquinone (R01253, EC 1.5.5.2). Catalysed by RHH-type transcriptional regulator, proline utilization regulon repressor / proline dehydrogenase / delta 1-pyrroline-5-carboxylate dehydrogenase: PQG83_08215.
Step 2: (S)-1-Pyrroline-5-carboxylate <=> L-Glutamate 5-semialdehyde. L-Glutamate 5-semialdehyde <=> (S)-1-Pyrroline-5-carboxylate + H2O (R03314). Non-enzymatic.
Step 3: L-Glutamate 5-semialdehyde => L-Glutamate. L-Glutamate 5-semialdehyde + NADP+ + H2O <=> L-Glutamate + NADPH + H+ (R13148, EC 1.2.1.88). Catalysed by RHH-type transcriptional regulator, proline utilization regulon repressor / proline dehydrogenase / delta 1-pyrroline-5-carboxylate dehydrogenase: PQG83_08215.

Further reactions
  L-Arginine => Agmatine. L-Arginine <=> Agmatine + CO2 (R00566, EC 4.1.1.19). Catalysed by arginine decarboxylase: PQG83_17145.
  (S)-1-Pyrroline-5-carboxylate <=> L-Proline. L-Proline + NAD+ <=> (S)-1-Pyrroline-5-carboxylate + NADH + H+ (R01248, EC 1.5.1.2). Catalysed by pyrroline-5-carboxylate reductase: proC.
  L-Arginine => L-Ornithine. L-Arginine + 2 H2O <=> L-Ornithine + CO2 + 2 Ammonia (R13308, EC 3.5.3.27). Catalysed by arginine dihydrolase: PQG83_16425.
  Agmatine => N-Carbamoylputrescine. Agmatine + H2O <=> N-Carbamoylputrescine + Ammonia (R01416, EC 3.5.3.12). Catalysed by agmatine deiminase: PQG83_19795.
  N-Carbamoylputrescine => Putrescine. N-Carbamoylputrescine + H2O <=> Putrescine + CO2 + Ammonia (R01152, EC 3.5.1.53). Catalysed by N-carbamoylputrescine amidase: PQG83_19785.
  N-Methylhydantoin <=> N-Carbamoylsarcosine. ATP + N-Methylhydantoin + 2 H2O <=> ADP + Orthophosphate + N-Carbamoylsarcosine (R03187, EC 3.5.2.14). Catalysed by N-methylhydantoinase A: PQG83_13165; N-methylhydantoinase B: PQG83_13160.
  L-Glutamate 5-semialdehyde => L-Glutamate. L-Glutamate 5-semialdehyde + NAD+ + H2O <=> L-Glutamate + NADH + H+ (R00245, EC 1.2.1.88). Catalysed by RHH-type transcriptional regulator, proline utilization regulon repressor / proline dehydrogenase / delta 1-pyrroline-5-carboxylate dehydrogenase: PQG83_08215.
  (S)-1-Pyrroline-5-carboxylate => L-Glutamate. (S)-1-Pyrroline-5-carboxylate + NAD+ + 2 H2O <=> L-Glutamate + NADH + H+ (R00707, EC 1.2.1.88). Catalysed by RHH-type transcriptional regulator, proline utilization regulon repressor / proline dehydrogenase / delta 1-pyrroline-5-carboxylate dehydrogenase: PQG83_08215.
  L-1-Pyrroline-3-hydroxy-5-carboxylate => Hydroxyproline. Hydroxyproline + NAD+ <=> L-1-Pyrroline-3-hydroxy-5-carboxylate + NADH + H+ (R03291, EC 1.5.1.2). Catalysed by pyrroline-5-carboxylate reductase: proC.
  L-1-Pyrroline-3-hydroxy-5-carboxylate => Hydroxyproline. Hydroxyproline + NADP+ <=> L-1-Pyrroline-3-hydroxy-5-carboxylate + NADPH + H+ (R03293, EC 1.5.1.2). Catalysed by pyrroline-5-carboxylate reductase: proC.
  L-4-Hydroxyglutamate semialdehyde => L-erythro-4-Hydroxyglutamate. L-erythro-4-Hydroxyglutamate + NADH + H+ <=> L-4-Hydroxyglutamate semialdehyde + NAD+ + H2O (R05051, EC 1.2.1.88). Catalysed by RHH-type transcriptional regulator, proline utilization regulon repressor / proline dehydrogenase / delta 1-pyrroline-5-carboxylate dehydrogenase: PQG83_08215.
  L-erythro-4-Hydroxyglutamate => (4R)-4-Hydroxy-2-oxoglutarate. L-erythro-4-Hydroxyglutamate + 2-Oxoglutarate <=> (4R)-4-Hydroxy-2-oxoglutarate + L-Glutamate (R05052, EC 2.6.1.1). Catalysed by aspartate aminotransferase: PQG83_06020.
  L-erythro-4-Hydroxyglutamate => (4R)-4-Hydroxy-2-oxoglutarate. D-Aspartate + (4R)-4-Hydroxy-2-oxoglutarate <=> Oxaloacetate + L-erythro-4-Hydroxyglutamate (R05053, EC 2.6.1.21). Catalysed by D-alanine transaminase: dat (PQG83_11365).
  L-1-Pyrroline-3-hydroxy-5-carboxylate => L-erythro-4-Hydroxyglutamate. L-1-Pyrroline-3-hydroxy-5-carboxylate + NAD+ + 2 H2O <=> L-erythro-4-Hydroxyglutamate + NADH + H+ (R04444, EC 1.2.1.88). Catalysed by RHH-type transcriptional regulator, proline utilization regulon repressor / proline dehydrogenase / delta 1-pyrroline-5-carboxylate dehydrogenase: PQG83_08215.
  L-1-Pyrroline-3-hydroxy-5-carboxylate => L-erythro-4-Hydroxyglutamate. L-1-Pyrroline-3-hydroxy-5-carboxylate + NADP+ + 2 H2O <=> L-erythro-4-Hydroxyglutamate + NADPH + H+ (R04445, EC 1.2.1.88). Catalysed by RHH-type transcriptional regulator, proline utilization regulon repressor / proline dehydrogenase / delta 1-pyrroline-5-carboxylate dehydrogenase: PQG83_08215.

Other genes on the map
  PQG83_16430: ornithine cyclodeaminase [K28013; EC 4.3.1.12]

Compounds on the reference map, across all species
Peptide; S-Adenosyl-L-methionine; Pyruvate; L-Glutamate; Glyoxylate; L-Arginine; L-Ornithine; Urea; Putrescine; L-Proline; Agmatine; Sarcosine; p-Coumaroyl-CoA; Creatine; Spermidine; 4-Aminobutanoate; Feruloyl-CoA; 5-Aminopentanoate; N-Carbamoylputrescine; L-Aspartate 4-semialdehyde; Nitric oxide; 4-Aminobutyraldehyde; Guanidinoacetate; Spermine; D-Proline; Creatinine; Homocarnosine; 1,3-Diaminopropane; 4-Guanidinobutanoate; N-Carbamoylsarcosine; 5-Amino-2-oxopentanoic acid; S-Adenosylmethioninamine; Hydroxyproline; L-Glutamate 5-semialdehyde; N-Acetyl-L-glutamate 5-semialdehyde; Nopaline; Phosphocreatine; N-Methylhydantoin; 4-Guanidinobutanal; N-Acetylputrescine; 4-Acetamidobutanoate; 4-Guanidinobutanamide; Phosphoguanidinoacetate; L-Glutamyl 5-phosphate; N2-Succinyl-L-arginine; Norspermidine; N2-Succinyl-L-ornithine; 1-Pyrroline-2-carboxylate; 5-Guanidino-2-oxopentanoate; (S)-1-Pyrroline-5-carboxylate; Octopine; L-1-Pyrroline-3-hydroxy-5-carboxylate; trans-3-Hydroxy-L-proline; N-Succinyl-L-glutamate; N-Succinyl-L-glutamate 5-semialdehyde; N(omega)-Hydroxyarginine; N4-Acetylaminobutanal; L-4-Hydroxyglutamate semialdehyde; L-Arginine phosphate; (4R)-4-Hydroxy-2-oxoglutarate; L-erythro-4-Hydroxyglutamate; Feruloylputrescine; gamma-L-Glutamylputrescine; gamma-Glutamyl-gamma-aminobutyraldehyde; 4-(L-gamma-Glutamylamino)butanoate; Carboxyspermidine; Carboxynorspermidine; p-Coumaroylputrescine; cis-3-Hydroxy-L-proline; N1-(3-Aminopropyl)agmatine; N1-[(S)-3-amino-3-carboxypropyl]agmatine

Modules complete in this genome
  Proline biosynthesis, glutamate => proline (M00015)
  Proline degradation, proline => glutamate (M00970)

Related pathways
  Citrate cycle (TCA cycle); Arginine biosynthesis; Alanine, aspartate and glutamate metabolism; Glycine, serine and threonine metabolism; Cysteine and methionine metabolism; Lysine degradation; beta-Alanine metabolism; D-Amino acid metabolism; Glutathione metabolism; Glyoxylate and dicarboxylate metabolism; Butanoate metabolism; Pantothenate and CoA biosynthesis
